# Endocytosis - Stylophora pistillata (Smooth Cauliflower Coral)
KEGG pathway spis04144
Organism: Stylophora pistillata (Smooth Cauliflower Coral) (Eukaryotes > Animals > other Eumetazoa > Cnidarians)
Derived from the reference map by orthology, which does not show that the pathway is active here.
Class: Cellular Processes > Transport and catabolism

Endocytosis is a mechanism for cells to remove ligands, nutrients, and plasma membrane (PM) proteins, and lipids from the cell surface, bringing them into the cell interior. Transmembrane proteins entering through clathrin-dependent endocytosis (CDE) have sequences in their cytoplasmic domains that bind to the APs (adaptor-related protein complexes) and enable their rapid removal from the PM. In addition to APs and clathrin, there are numerous accessory proteins including dynamin. Depending on the various proteins that enter the endosome membrane, these cargoes are sorted to distinct destinations. Some cargoes, such as nutrient receptors, are recycled back to the PM. Ubiquitylated membrane proteins, such as activated growth-factor receptors, are sorted into intraluminal vesicles and eventually end up in the lysosome lumen via multivesicular endosomes (MVEs). There are distinct mechanisms of clathrin-independent endocytosis (CIE) depending upon the cargo and the cell type.

## Interactions and regulation (reference wiring, genes placed by orthology)
111339970 [TGFBR1]/111329501 [TGFBR1] phosphorylates 111337190 [SMAD3].
The complex of 111344588 [SH3GL]/111330022 [SH3GLB1] + 111338656 [CBL] binds 111344410 [PDGFRA] group (111344410 [PDGFRA], 111322907 [PDGFRA], 111322733 [FGFR2], 111342000 [FGFR2], 111334841 [FGFR2], 111334869 [FGFR2], 111345207 [FGFR2], 111344804 [FGFR2]).
The complex of 111320026 [EPN] + 111323098 [EPS15] binds 111344410 [PDGFRA] group.
111338656 [CBL] group (111338656 [CBL], 111325328 [NEDD4], 111344471 [MDM2], 111320837 [MDM2], 111334989 [TRAF6], 111339679 [TRAF6], 111329931 [TRAF6], 111329938 [TRAF6], 111344690 [TRAF6], 111345112 [TRAF6], 111330715 [TRAF6], 111329494 [RNF41], 111342935 [WWP1]) ubiquitinates 111344410 [PDGFRA] group.
111334380 [EHD3] binds 111341403 [RBSN]/111332287 [RBSN].
111328303 [VPS45] binds 111341403 [RBSN]/111332287 [RBSN].
111328412 [CHMP5] binds 111333034 [VPS4]/111336260 [VPS4].
111333034 [VPS4]/111336260 [VPS4] binds 111323170 [VTA1].
111336010 [CHMP7] binds 111341992 [CHMP4A_B]/111330702 [CHMP4A_B].
111341992 [CHMP4A_B]/111330702 [CHMP4A_B] binds 111333069 [PDCD6IP].
111322581 [CHMP1]/111321065 [CHMP1] binds the complex of 111333034 [VPS4]/111336260 [VPS4] + 111323170 [VTA1] and 111334559 [CHMP2A]/111322571 [CHMP2B].
111333296 [HGS] binds 111328631 [STAM].
111333063 [FAM125] binds 111333069 [PDCD6IP].

## Genes
111331422: ADP-ribosylation factor 6-like [K07941]
111331431: ADP-ribosylation factor 6 [K07941]
111334331: phosphatidylinositol 4-phosphate 5-kinase type-1 alpha-like isoform X1 [K00889; EC 2.7.1.68]
111322011: phospholipase D1-like isoform X1 [K01115; EC 3.1.4.4]
111333062: dynamin-1-like [K01528; EC 3.6.5.5]
111330049: clathrin light chain B-like [K04644]
111338753: clathrin heavy chain 1-like [K04646]
111322789: AP-2 complex subunit alpha-like [K11824]
111324189: AP-2 complex subunit mu-like [K11826]
111339972: AP-2 complex subunit sigma isoform X1 [K11827]
111339970: TGF-beta receptor type-1-like isoform X1 [K04674; EC 2.7.11.30]
111329501: TGF-beta receptor type-1-like [K04674; EC 2.7.11.30]
111335310: zinc finger FYVE domain-containing protein 9-like [K04679]
111322897: uncharacterized protein LOC111322897 [K04679]
111337190: mothers against decapentaplegic homolog 3-like [K23605]
111344410: uncharacterized protein LOC111344410 isoform X1 [K04363; EC 2.7.10.1]
111322907: uncharacterized protein LOC111322907 [K04363; EC 2.7.10.1]
111322733: fibroblast growth factor receptor 3-like [K05093; EC 2.7.10.1]
111342000: fibroblast growth factor receptor 3-like [K05093; EC 2.7.10.1]
111334841: fibroblast growth factor receptor 1-A-like [K05093; EC 2.7.10.1]
111334869: fibroblast growth factor receptor 2-like [K05093; EC 2.7.10.1]
111345207: hemicentin-1-like isoform X1 [K05093; EC 2.7.10.1]
111344804: tyrosine kinase receptor Cad96Ca-like [K05093; EC 2.7.10.1]
111338656: E3 ubiquitin-protein ligase CBL-B-B-like [K04707; EC 2.3.2.27]
111344588: endophilin-A2-like [K11247]
111330022: endophilin-B1-like [K11248]
111320026: epsin-2-like [K12471]
111323098: epidermal growth factor receptor substrate 15-like 1 [K12472]
111325328: E3 ubiquitin-protein ligase NEDD4-like [K10591; EC 2.3.2.26]
111344471: protein Mdm4-like isoform X1 [K06643; EC 2.3.2.27]
111320837: uncharacterized protein LOC111320837 isoform X1 [K06643; EC 2.3.2.27]
111334989: TNF receptor-associated factor 6-like [K03175; EC 2.3.2.27]
111339679: TNF receptor-associated factor 6-B-like [K03175; EC 2.3.2.27]
111329931: TNF receptor-associated factor 6-B-like [K03175; EC 2.3.2.27]
111329938: TNF receptor-associated factor 6-like [K03175; EC 2.3.2.27]
111344690: TNF receptor-associated factor 6-like [K03175; EC 2.3.2.27]
111345112: TNF receptor-associated factor 6-like isoform X1 [K03175; EC 2.3.2.27]
111330715: TNF receptor-associated factor 6-like [K03175; EC 2.3.2.27]
111329494: E3 ubiquitin-protein ligase NRDP1-like [K11981; EC 2.3.2.27]
111342935: NEDD4-like E3 ubiquitin-protein ligase WWP1 [K05633; EC 2.3.2.26]
111328460: low density lipoprotein receptor adapter protein 1-like [K12474]
111341975: PTB domain-containing engulfment adapter protein 1-like [K12474]
111322557: low density lipoprotein receptor adapter protein 1-like [K12474]
111328452: uncharacterized protein LOC111328452 [K12474]
111336589: uncharacterized protein LOC111336589 [K12474]
111326800: uncharacterized protein LOC111326800 [K12475]
111345132: beta-adrenergic receptor kinase 2-like [K00910; EC 2.7.11.15]
111331987: LOW QUALITY PROTEIN: G protein-coupled receptor kinase 5-like [K08291; EC 2.7.11.16]
111331641: arrestin red cell-like isoform X1 [K04439]
111325955: neural Wiskott-Aldrich syndrome protein-like [K23612]
111341503: actin-related protein 2 [K17260]
111327564: actin-related protein 3 [K18584]
111340312: actin-related protein 2/3 complex subunit 1A-like [K05757]
111327398: actin-related protein 2/3 complex subunit 2-like [K05758]
111330123: actin-related protein 2/3 complex subunit 3-like [K05756]
111341246: actin-related protein 2/3 complex subunit 4 [K05755]
111326689: actin-related protein 2/3 complex subunit 5-like [K05754]
111323518: proline-rich protein HaeIII subfamily 1-like [K19475]
111320658: heat shock protein 70 B2-like [K03283]
111343026: heat shock protein 70 A1-like [K03283]
111332950: heat shock cognate 71 kDa protein-like [K03283]
111343036: heat shock 70 kDa protein-like [K03283]
111330876: heat shock cognate 71 kDa protein-like [K03283]
111345614: WASH complex subunit 4-like [K18465]
111330155: WASH complex subunit 5-like [K18464]
111330355: WASH complex subunit 2-like isoform X1 [K18462]
111323192: WASH complex subunit 1-like [K18461]
111326765: WASH complex subunit 3-like [K18463]
111325120: F-actin-capping protein subunit alpha-2-like [K10364]
111338734: F-actin-capping protein subunit beta isoforms 1 and 2-like [K10365]
111322688: vacuolar protein sorting-associated protein 29-like [K18467]
111341329: LOW QUALITY PROTEIN: vacuolar protein sorting-associated protein 26B-like [K18466]
111321036: vacuolar protein sorting-associated protein 35-like [K18468]
111333610: sorting nexin-3-like [K17918]
111335935: ubiquitin carboxyl-terminal hydrolase 8-like [K11839; EC 3.4.19.12]
111340785: STAM-binding protein-like [K11866; EC 3.4.19.12]
111340897: ras-related protein Rab-7a [K07897; EC 3.6.5.2]
111333296: hepatocyte growth factor-regulated tyrosine kinase substrate-like isoform X1 [K12182]
111328631: signal transducing adapter molecule 2-like isoform X1 [K04705]
111345294: tumor susceptibility gene 101 protein-like [K12183]
111321311: tumor susceptibility gene 101 protein-like [K12183]
111341468: tumor susceptibility gene 101 protein-like isoform X1 [K12183]
111333063: LOW QUALITY PROTEIN: multivesicular body subunit 12B-like [K12186]
111322176: vacuolar protein sorting-associated protein 28 homolog [K12184]
111336321: vacuolar protein sorting-associated protein 37A-like isoform X1 [K12185]
111335461: vacuolar protein sorting-associated protein 37B-like [K12185]
111341487: vacuolar-sorting protein SNF8-like isoform X1 [K12188]
111336532: vacuolar protein-sorting-associated protein 25-like [K12189]
111340142: charged multivesicular body protein 6-A-like [K12195]
111341992: charged multivesicular body protein 4b-like [K12194]
111330702: charged multivesicular body protein 4b-like [K12194]
111326312: charged multivesicular body protein 3-like [K12193]
111334559: charged multivesicular body protein 2a-like [K12191]
111322571: charged multivesicular body protein 2b-like [K12192]
111336010: charged multivesicular body protein 7-like [K15053]
111333034: vacuolar protein sorting-associated protein 4B-like [K12196]
111336260: vacuolar protein sorting-associated protein 4B-like isoform X1 [K12196]
111323170: vacuolar protein sorting-associated protein VTA1 homolog [K12199]
111322581: charged multivesicular body protein 1b-like [K12197]
111321065: charged multivesicular body protein 1a-like [K12197]
111328412: charged multivesicular body protein 5-like [K12198]
111339525: IST1 homolog [K19476]
111333069: programmed cell death 6-interacting protein-like [K12200]
111328806: LOW QUALITY PROTEIN: maspardin-like [K19367]
111329920: cation-independent mannose-6-phosphate receptor-like [K06564]
111329930: cation-independent mannose-6-phosphate receptor-like [K06564]
111325367: sorting nexin-2-like [K17917]
111339249: sorting nexin-6-like [K17920]
111341081: ras-like protein rasD [K02833]
111324995: ras-like GTP-binding protein RHO [K04513]
111325019: ras-like GTP-binding protein Rho1 [K04513]
111325038: ras-like GTP-binding protein RHO [K04513]
111325039: ras-like GTP-binding protein RHO [K04513]
111325981: riboflavin-binding protein-like [K13649]
111345835: riboflavin-binding protein-like [K13649]
111345845: riboflavin-binding protein-like [K13649]
111324304: riboflavin-binding protein-like isoform X1 [K13649]
111332828: folate receptor beta-like isoform X1 [K13649]
111328574: uncharacterized protein LOC111328574 [K13649]
111328104: caveolin-1-like [K06278]
111328105: caveolin-1-like [K06278]
111328129: caveolin-1-like [K06278]
111327934: caveolin-1-like [K06278]
111334380: EH domain-containing protein 3-like [K12476]
111339421: early endosome antigen 1-like [K12478]
111338549: ras-related protein Rab-5B-like [K07888]
111335830: ras-related protein Rab-5B-like [K07888]
111326136: rab GTPase-binding effector protein 1-like [K12480]
111341403: rabenosyn-5-like [K12481]
111332287: LOW QUALITY PROTEIN: uncharacterized protein LOC111332287 [K12481]
111328960: RUN and FYVE domain-containing protein 2-like [K12482]
111328303: vacuolar protein sorting-associated protein 45-like [K12479]
111341118: sorting nexin-4-like isoform X1 [K17919]
111343740: ras-related protein Rab-22A-like [K07891]
111337335: ras-related protein Rab-10-like [K07903]
111326957: ras-related protein Rab-10-like [K07903]
111332446: uncharacterized protein LOC111332446 [K07903]
111324648: ras-related protein Rab-8A-like [K07901]
111336123: ras-like GTP-binding protein RYL1 isoform X1 [K07901]
111336124: ras-related protein RABE1e-like [K07901]
111346466: ras-related protein Rab-8A-like [K07901]
111332452: ras-related protein Rab-13-like [K07901]
111338340: ras-related protein Rab-35-like [K07876]
111324683: ras-related protein Rab-11A [K07904]
111325736: ras-related protein RABA1d-like [K07904]
111335059: protrudin-like [K19368]
111334456: kinesin heavy chain-like isoform X1 [K10396; EC 5.6.1.3]
111340135: rab11 family-interacting protein 4-like isoform X1 [K12485]
111342499: partitioning defective 3 homolog isoform X1 [K04237]
111326895: partitioning defective 6 homolog gamma-like [K06093]
111329197: protein kinase C iota type-like isoform X1 [K06069; EC 2.7.11.13]
111332769: cell division control protein 42 homolog [K04393]
111332770: cell division control protein 42 homolog [K04393]
111336783: stromal membrane-associated protein 1-like isoform X1 [K12486]
111333625: arf-GAP with SH3 domain, ANK repeat and PH domain-containing protein 1-like [K12488]
111328592: arf-GAP with coiled-coil, ANK repeat and PH domain-containing protein 2-like [K12489]
111320942: arf-GAP with coiled-coil, ANK repeat and PH domain-containing protein 3-like isoform X1 [K12489]
111338471: arf-GAP with Rho-GAP domain, ANK repeat and PH domain-containing protein 1-like [K18439]
111323537: arf-GAP with GTPase, ANK repeat and PH domain-containing protein 1-like isoform X1 [K12491]
111326948: ADP-ribosylation factor GTPase-activating protein 1-like isoform X1 [K12492]
111321991: ADP-ribosylation factor GTPase-activating protein 3-like [K12493]
111340780: LOW QUALITY PROTEIN: uncharacterized protein LOC111340780 [K12494]
111339414: IQ motif and SEC7 domain-containing protein 1-like isoform X1 [K12495]
111321421: cytohesin-1-like [K18441]
111334657: brefeldin A-inhibited guanine nucleotide-exchange protein 1-like isoform X1 [K18442]
111328016: Golgi-specific brefeldin A-resistance guanine nucleotide exchange factor 1-like isoform X1 [K18443]
111338290: ADP-ribosylation factor 1-like [K07937]
111322868: ADP-ribosylation factor-like [K07937]
111334119: ADP-ribosylation factor-like [K07937]
111344755: ADP-ribosylation factor 4 [K07939]
